Organism: Muriicola soli MMS17-SY002, genome GCF_004139715.1 (Bacteroidota); 3 of 10 orthologous groups of one pathway present.

- AcoB, Pyruvate/2-oxoglutarate/acetoin dehydrogenase complex, dehydrogenase (E1) component, beta subunit (COG0022; EC 1.2.4.1): EQY75_RS01705 (WP_129602302.1, 325 aa), EQY75_RS05870 (WP_129603700.1, 803 aa), EQY75_RS06015 (WP_129603764.1, 658 aa)
- AceF, Pyruvate/2-oxoglutarate dehydrogenase complex, dihydrolipoamide acyltransferase (E2) component (COG0508; EC 2.3.1.12): EQY75_RS01070 (WP_129602082.1, 412 aa), EQY75_RS02965 (WP_129602746.1, 452 aa), EQY75_RS10405 (WP_129605639.1, 551 aa)
- AcoA, TPP-dependent pyruvate or acetoin dehydrogenase subunit alpha (COG1071; EC 1.2.4.1): EQY75_RS05870 (WP_129603700.1, 803 aa), EQY75_RS06015 (WP_129603764.1, 658 aa), EQY75_RS10410 (WP_129605641.1, 332 aa)
Not found in this genome: PorA (COG0674), PorB (COG1013), PorG (COG1014), PorD (COG1144), PflD (COG1882), AceE (COG2609), PDC1 (COG3961)

Pathway or system: Pyruvate oxidation.
